Protoheme biosynthesis in Gordonia sihwensis NBRC 108236

Class: Porphyrin-containing compound metabolism. Proteins placed by automatic annotation (unreviewed entries).

Member: coproporphyrinogen III oxidase (coproporphyrin-forming) (EC 1.3.3.15). Genes: hemG (GSI01S_13_01350, L7LLH7)
  coproporphyrinogen III + 3 O2 = coproporphyrin III + 3 H2O2 [RHEA:43436]
Member: coproporphyrin ferrochelatase (EC 4.99.1.9). Genes: hemH (GSI01S_03_00990, L7LFG9)
  Fe-coproporphyrin III + 2 H(+) = coproporphyrin III + Fe(2+) [RHEA:49572]
